Organism: Tarenaya hassleriana
Source: MapMan bin assignment (PLAZA 5.0)

Genes assigned to this bin (1):
- THA.LOC104816534

MapMan bin: Cell cycle organisation > mitosis and meiosis > sister chromatid separation > cohesin regulator complex > meiotic-specific Kleisin-type component SYN1
Identifier: 13.3.4.1.4
Parent bin: Cell cycle organisation > mitosis and meiosis > sister chromatid separation > cohesin regulator complex
